Tryptophan metabolism - Tunturiibacter gelidiferens
KEGG pathway tgi00380
Organism: Tunturiibacter gelidiferens (Prokaryotes > Bacteria > Acidobacteriota > Tunturiibacter)
Projected from a reference pathway through KEGG orthologs, so not all of it need apply to this organism.
Only part of this genome's gene assignments is listed here.
Class: Metabolism > Amino acid metabolism

[Reactions]
* 3-Hydroxyanthranilate => Cinnavalininate. 2 3-Hydroxyanthranilate + 4 Oxygen <=> Cinnavalininate + 2 Superoxide + 2 Hydrogen peroxide + 2 H+ (R02670, EC 1.11.1.21, 1.11.1.6). Catalysed by catalase: RBB81_06185, RBB81_10965, RBB81_17545; catalase-peroxidase: katG (RBB81_16965).
* (Indol-3-yl)acetamide => Indole-3-acetate. (Indol-3-yl)acetamide + H2O <=> Indole-3-acetate + Ammonia (R03096, EC 3.5.1.4). Catalysed by amidase: RBB81_05960, RBB81_06875.
* 2-Oxoadipate => Glutaryl-CoA. 2-Oxoadipate + CoA + NAD+ <=> Glutaryl-CoA + CO2 + NADH + H+ (R01933, EC 1.2.1.-). Catalysed by dihydrolipoyl dehydrogenase: lpdA (RBB81_04890).
* Acetoacetyl-CoA => Acetyl-CoA. 2 Acetyl-CoA <=> CoA + Acetoacetyl-CoA (R00238, EC 2.3.1.9). Catalysed by acetyl-CoA C-acetyltransferase: RBB81_13440.
